A KEGG organism pathway
Organism: Shewanella cyperi (Prokaryotes > Bacteria > other Gammaproteobacteria > Shewanella)
Projected from a reference pathway through KEGG orthologs, so not all of it need apply to this organism.
Only part of this genome's gene assignments is listed here.

## Reaction sequence 1
(1) L-Aspartate => Iminoaspartate. L-Aspartate + Oxygen <=> Iminoaspartate + Hydrogen peroxide (R00481, EC 1.4.3.16). Catalysed by L-aspartate oxidase: nadB (JYB88_03950).
(2) Iminoaspartate => Quinolinate. Quinolinate + 2 H2O + Orthophosphate <=> Iminoaspartate + Glycerone phosphate (R04292, EC 2.5.1.72). Catalysed by quinolinate synthase: nadA (JYB88_09100).
(3) Quinolinate => Nicotinate D-ribonucleotide. Nicotinate D-ribonucleotide + Diphosphate + CO2 <=> Quinolinate + 5-Phospho-alpha-D-ribose 1-diphosphate (R03348, EC 2.4.2.19). Catalysed by nicotinate-nucleotide pyrophosphorylase (carboxylating): nadC (JYB88_16385).
(4) Nicotinate D-ribonucleotide <=> Deamino-NAD+. ATP + Nicotinate D-ribonucleotide <=> Diphosphate + Deamino-NAD+ (R03005, EC 2.7.7.18). Catalysed by nicotinate-nucleotide adenylyltransferase: nadD (JYB88_13215).
(5) Deamino-NAD+ => NAD+. ATP + Deamino-NAD+ + Ammonia <=> AMP + Diphosphate + NAD+ (R00189, EC 6.3.1.5). Catalysed by NAD+ synthase: nadE (JYB88_10560).

## Further reactions
  Succinate semialdehyde => Succinate. Succinate semialdehyde + NAD+ + H2O <=> Succinate + NADH + H+ (R00713, EC 1.2.1.16). Catalysed by succinate-semialdehyde dehydrogenase / glutarate-semialdehyde dehydrogenase: gabD (JYB88_03415).
  Succinate semialdehyde => Succinate. Succinate semialdehyde + NADP+ + H2O <=> Succinate + NADPH + H+ (R00714, EC 1.2.1.16, 1.2.1.79). Catalysed by succinate-semialdehyde dehydrogenase / glutarate-semialdehyde dehydrogenase: gabD.
  Nicotinate D-ribonucleotide => Nicotinate D-ribonucleoside. Nicotinate D-ribonucleotide + H2O <=> Nicotinate D-ribonucleoside + Orthophosphate (R03346, EC 3.1.3.5). Catalysed by 5'/3'-nucleotidase: surE (JYB88_12700); 5'-nucleotidase / UDP-sugar diphosphatase: JYB88_10250.
  Nicotinate D-ribonucleoside <=> Nicotinate. Nicotinate D-ribonucleoside + Orthophosphate <=> Nicotinate + alpha-D-Ribose 1-phosphate + H+ (R02295, EC 2.4.2.1). Catalysed by purine-nucleoside phosphorylase: deoD (JYB88_04465).
  Deamino-NAD+ => Nicotinate D-ribonucleotide. Deamino-NAD+ + H2O <=> AMP + Nicotinate D-ribonucleotide (R03004, EC 3.6.1.9). Catalysed by nucleoside triphosphate diphosphatase: mazG (JYB88_12735).
  NAD+ => Nicotinamide D-ribonucleotide. NAD+ + H2O <=> AMP + Nicotinamide D-ribonucleotide (R00103, EC 3.6.1.9). Catalysed by nucleoside triphosphate diphosphatase: mazG.
  Nicotinamide D-ribonucleotide <=> NAD+. ATP + Nicotinamide D-ribonucleotide <=> Diphosphate + NAD+ (R00137, EC 2.7.7.18). Catalysed by nicotinate-nucleotide adenylyltransferase: nadD.
  NAD+ => NADP+. ATP + NAD+ <=> ADP + NADP+ (R00104, EC 2.7.1.23). Catalysed by NAD+ kinase: nadK (JYB88_04950).
  NAD+ <=> NADP+. NADPH + NAD+ + H+ <=> NADP+ + NADH + H+ (R13176, EC 7.1.1.1). Catalysed by proton-translocating NAD(P)+ transhydrogenase subunit beta: pntB (JYB88_03140).
  Nicotinamide D-ribonucleotide => Nicotinamide-beta-riboside. Nicotinamide D-ribonucleotide + H2O <=> Nicotinamide-beta-riboside + Orthophosphate (R02323, EC 3.1.3.5). Catalysed by 5'/3'-nucleotidase: surE; 5'-nucleotidase / UDP-sugar diphosphatase: JYB88_10250.
  Nicotinamide-beta-riboside <=> Nicotinamide. Nicotinamide-beta-riboside + Orthophosphate <=> Nicotinamide + alpha-D-Ribose 1-phosphate (R02294, EC 2.4.2.1). Catalysed by purine-nucleoside phosphorylase: deoD.

The pathway described above: Nicotinate and nicotinamide metabolism - Shewanella cyperi
KEGG pathway scyp00760
Class: Metabolism > Metabolism of cofactors and vitamins

## Modules complete in this genome
  NAD biosynthesis, aspartate => quinolinate => NAD (M00115)
